Oxidative phosphorylation in Gillisella taibaishanensis

Class: Energy metabolism. Proteins placed by automatic annotation (unreviewed entries).

Member: cytochrome-c oxidase (EC 7.1.1.9). Genes: BJF91_08710 (A0A1Q9A195), BJF91_23290 (A0A1Q9AAF6)
  4 Fe(II)-[cytochrome c] + O2 + 8 H(+)(in) = 4 Fe(III)-[cytochrome c] + 2 H2O + 4 H(+)(out) [RHEA:11436]
Other members. Genes: BJF91_08725 (A0A1Q9A0V2)
